# Linoleic acid metabolism - Myotis lucifugus (little brown bat)
KEGG pathway mlf00591
Organism: Myotis lucifugus (little brown bat) (Eukaryotes > Animals > Mammals > Chiroptera)
Derived from the reference map by orthology, which does not show that the pathway is active here.
Class: Metabolism > Lipid metabolism

## Reactions
  Phosphatidylcholine => Linoleate. Phosphatidylcholine + H2O <=> 1-Acyl-sn-glycero-3-phosphocholine + Linoleate (R07064, EC 3.1.1.4). Catalysed by secretory phospholipase A2: 102417707, PLA2G12B (102419823), PLA2G10 (102425307), 102427037, 102427352, PLA2G1B (102427359), 102427659, PLA2G2D (102427978), PLA2G2F (102428297), PLA2G12A (102429635), PLA2G2E (102430532), PLA2G5 (102431173), PLA2G2C (102431800), PLA2G3 (102441692); phospholipase B1, membrane-associated: PLB1 (102426259); cytosolic phospholipase A2: 102419721, PLA2G4D (102420552), PLA2G4E (102422494), PLA2G4F (102422798), PLA2G4A (102424085); calcium-independent phospholipase A2: PLA2G6 (102428839); HRAS-like suppressor 3: 102418973, 102419292, 102440971, 111823011, 111824419.
  Linoleate => (9Z,11E)-(13S)-13-Hydroperoxyoctadeca-9,11-dienoic acid. Linoleate + Oxygen <=> (9Z,11E)-(13S)-13-Hydroperoxyoctadeca-9,11-dienoic acid (R03626, EC 1.13.11.33). Catalysed by arachidonate 15-lipoxygenase: 102421516, 102421821, 102427209, 102427827, 102433865, 106694362.
  Linoleate => 9(10)-EpOME. Linoleate + Oxygen + NADPH + H+ <=> 9(10)-EpOME + NADP+ + H2O (R07055, EC 1.14.14.1, 1.14.14.-). Catalysed by cytochrome P450 family 1 subfamily A2: 102437484; cytochrome P450 family 2 subfamily C: 102425332, 102439008, 102439973; cytochrome P450 family 2 subfamily E1: 102427162; cytochrome P450 family 2 subfamily J: 102439141; cytochrome P450 family 3 subfamily A: 102432141, 102432464, 111827801.
  Linoleate => 12(13)-EpOME. Linoleate + Oxygen + NADPH + H+ <=> 12(13)-EpOME + NADP+ + H2O (R07056, EC 1.14.14.1, 1.14.14.-). Catalysed by cytochrome P450 family 1 subfamily A2: 102437484; cytochrome P450 family 2 subfamily C: 102425332, 102439008, 102439973; cytochrome P450 family 2 subfamily E1: 102427162; cytochrome P450 family 2 subfamily J: 102439141; cytochrome P450 family 3 subfamily A: 102432141, 102432464, 111827801.
